# Terpenoid backbone biosynthesis - Methylovorus glucosotrophus
KEGG pathway mei00900
Organism: Methylovorus glucosotrophus (Prokaryotes > Bacteria > Betaproteobacteria > Methylovorus)
The steps and any description are KEGG's general ones. This genome's genes are matched to them by orthology.
Class: Metabolism > Metabolism of terpenoids and polyketides

Terpenoids, also known as isoprenoids, are a large class of natural products consisting of isoprene (C5) units. There are two biosynthetic pathways, the mevalonate pathway and the non-mevalonate pathway or the MEP/DOXP pathway, for the terpenoid building blocks: isopentenyl diphosphate (IPP) and dimethylallyl diphosphate (DMAPP). The action of prenyltransferases then generates higher-order building blocks: geranyl diphosphate (GPP), farsenyl diphosphate (FPP), and geranylgeranyl diphosphate (GGPP), which are the precursors of monoterpenoids (C10), sesquiterpenoids (C15), and diterpenoids (C20), respectively. Condensation of these building blocks gives rise to the precursors of sterols (C30) and carotenoids (C40). The MEP/DOXP pathway is absent in higher animals and fungi, but in green plants the MEP/DOXP and mevalonate pathways co-exist in separate cellular compartments. The MEP/DOXP pathway, operating in the plastids, is responsible for the formation of essential oil monoterpenes and linalyl acetate, some sesquiterpenes, diterpenes, and carotenoids and phytol. The mevalonate pathway, operating in the cytosol, gives rise to triterpenes, sterols, and most sesquiterpenes.

## C5 isoprenoid biosynthesis, non-mevalonate pathway (module M00096, partly present)
1) D-Glyceraldehyde 3-phosphate + Pyruvate <=> 1-Deoxy-D-xylulose 5-phosphate. Pyruvate + D-Glyceraldehyde 3-phosphate <=> 1-Deoxy-D-xylulose 5-phosphate + CO2 (R05636, EC 2.2.1.7). Catalysed by 1-deoxy-D-xylulose-5-phosphate synthase: Msip34_0596.
2) 1-Deoxy-D-xylulose 5-phosphate => 2-C-Methyl-D-erythritol 4-phosphate. 2-C-Methyl-D-erythritol 4-phosphate + NADP+ <=> 1-Deoxy-D-xylulose 5-phosphate + NADPH + H+ (R05688, EC 1.1.1.267). Catalysed by 1-deoxy-D-xylulose-5-phosphate reductoisomerase: Msip34_1405.
3) 2-C-Methyl-D-erythritol 4-phosphate => 4-(Cytidine 5'-diphospho)-2-C-methyl-D-erythritol. 2-C-Methyl-D-erythritol 4-phosphate + CTP <=> 4-(Cytidine 5'-diphospho)-2-C-methyl-D-erythritol + Diphosphate (R05633, EC 2.7.7.60). Catalysed by 2-C-methyl-D-erythritol 4-phosphate cytidylyltransferase: Msip34_1182.
4) 4-(Cytidine 5'-diphospho)-2-C-methyl-D-erythritol => 2-Phospho-4-(cytidine 5'-diphospho)-2-C-methyl-D-erythritol. 4-(Cytidine 5'-diphospho)-2-C-methyl-D-erythritol + ATP <=> 2-Phospho-4-(cytidine 5'-diphospho)-2-C-methyl-D-erythritol + ADP (R05634, EC 2.7.1.148). Catalysed by 4-diphosphocytidyl-2-C-methyl-D-erythritol kinase: Msip34_2010.
5) 2-Phospho-4-(cytidine 5'-diphospho)-2-C-methyl-D-erythritol => 2-C-Methyl-D-erythritol 2,4-cyclodiphosphate. 2-Phospho-4-(cytidine 5'-diphospho)-2-C-methyl-D-erythritol <=> 2-C-Methyl-D-erythritol 2,4-cyclodiphosphate + CMP (R05637, EC 4.6.1.12). Catalysed by 2-C-methyl-D-erythritol 2,4-cyclodiphosphate synthase: Msip34_1183.
6) 2-C-Methyl-D-erythritol 2,4-cyclodiphosphate => 1-Hydroxy-2-methyl-2-butenyl 4-diphosphate. 2-C-Methyl-D-erythritol 2,4-cyclodiphosphate + 2 Reduced ferredoxin <=> 1-Hydroxy-2-methyl-2-butenyl 4-diphosphate + H2O + 2 Oxidized ferredoxin (R08689, EC 1.17.7.1). Catalysed by (E)-4-hydroxy-3-methylbut-2-enyl-diphosphate synthase: Msip34_1716. Alternatively: 1-Hydroxy-2-methyl-2-butenyl 4-diphosphate + H2O + Oxidized flavodoxin <=> 2-C-Methyl-D-erythritol 2,4-cyclodiphosphate + Reduced flavodoxin (R10859, EC 1.17.7.3). Catalysed by (E)-4-hydroxy-3-methylbut-2-enyl-diphosphate synthase: Msip34_1716.
7) 1-Hydroxy-2-methyl-2-butenyl 4-diphosphate => Isopentenyl diphosphate. 1-Hydroxy-2-methyl-2-butenyl 4-diphosphate + 2 Reduced ferredoxin + 2 H+ <=> Isopentenyl diphosphate + 2 Oxidized ferredoxin + H2O (R05884, EC 1.17.7.4). Catalysed by 4-hydroxy-3-methylbut-2-en-1-yl diphosphate reductase: Msip34_2604.
8) Isopentenyl diphosphate <=> Dimethylallyl diphosphate. Reaction R01123. No gene is listed for this step.

## C10-C20 isoprenoid biosynthesis, bacteria (module M00364, partly present)
1) Dimethylallyl diphosphate + Isopentenyl diphosphate => Geranyl diphosphate. Dimethylallyl diphosphate + Isopentenyl diphosphate <=> Diphosphate + Geranyl diphosphate (R01658, EC 2.5.1.1). Catalysed by farnesyl diphosphate synthase: Msip34_0597.
2) Geranyl diphosphate + Isopentenyl diphosphate => trans,trans-Farnesyl diphosphate. Geranyl diphosphate + Isopentenyl diphosphate <=> Diphosphate + trans,trans-Farnesyl diphosphate (R02003, EC 2.5.1.10). Catalysed by farnesyl diphosphate synthase: Msip34_0597.
3) trans,trans-Farnesyl diphosphate + Isopentenyl diphosphate => Geranylgeranyl diphosphate. Reaction R02061. No gene is listed for this step.

## Further reactions
* 1-Hydroxy-2-methyl-2-butenyl 4-diphosphate => Dimethylallyl diphosphate. Dimethylallyl diphosphate + 2 Oxidized ferredoxin + H2O <=> 1-Hydroxy-2-methyl-2-butenyl 4-diphosphate + 2 Reduced ferredoxin + 2 H+ (R08210, EC 1.17.7.4). Catalysed by 4-hydroxy-3-methylbut-2-en-1-yl diphosphate reductase: Msip34_2604.
* trans,trans-Farnesyl diphosphate => di-trans,poly-cis-Undecaprenyl diphosphate. trans,trans-Farnesyl diphosphate + 8 Isopentenyl diphosphate <=> di-trans,poly-cis-Undecaprenyl diphosphate + 8 Diphosphate (R06447, EC 2.5.1.31). Catalysed by undecaprenyl diphosphate synthase: Msip34_1407.
* trans,trans-Farnesyl diphosphate => all-trans-Octaprenyl diphosphate. trans,trans-Farnesyl diphosphate + 5 Isopentenyl diphosphate <=> all-trans-Octaprenyl diphosphate + 5 Diphosphate (R09248, EC 2.5.1.90). Catalysed by octaprenyl-diphosphate synthase: Msip34_0511.
* S-Farnesyl protein => Protein C-terminal S-farnesyl-L-cysteine. S-Farnesyl protein + H2O <=> Protein C-terminal S-farnesyl-L-cysteine + Peptide (R09845, EC 3.4.24.84). Catalysed by STE24 endopeptidase: Msip34_1439.

## Compounds on the reference map, across all species
Pyruvate; Acetyl-CoA; D-Glyceraldehyde 3-phosphate; Isopentenyl diphosphate; Dimethylallyl diphosphate; Acetoacetyl-CoA; Geranyl diphosphate; Geranylgeranyl diphosphate; (S)-3-Hydroxy-3-methylglutaryl-CoA; (R)-Mevalonate; trans,trans-Farnesyl diphosphate; (R)-5-Phosphomevalonate; (2E,6E)-Farnesol; (R)-5-Diphosphomevalonate; all-trans-Hexaprenyl diphosphate; cis-1,4-Polyisoprene; 2-trans,6-trans-Farnesal; all-trans-Nonaprenyl diphosphate; all-trans-Octaprenyl diphosphate; all-trans-Heptaprenyl diphosphate; Protein C-terminal S-farnesyl-L-cysteine; di-trans,poly-cis-Undecaprenyl diphosphate; Protein C-terminal S-farnesyl-L-cysteine methyl ester; Phytyl diphosphate; ditrans,polycis-Polyprenyl diphosphate; Polyprenol; 2-C-Methyl-D-erythritol 4-phosphate; 4-(Cytidine 5'-diphospho)-2-C-methyl-D-erythritol; 2-Phospho-4-(cytidine 5'-diphospho)-2-C-methyl-D-erythritol; 1-Deoxy-D-xylulose 5-phosphate; 2-C-Methyl-D-erythritol 2,4-cyclodiphosphate; 1-Hydroxy-2-methyl-2-butenyl 4-diphosphate; Isoprene; 2-cis,6-trans-Farnesyl diphosphate; all-trans-Decaprenyl diphosphate; trans,octacis-Decaprenyl diphosphate; Farnesylcysteine; 2-cis,6-cis-Farnesyl diphosphate; tritrans,heptacis-Undecaprenyl diphosphate; trans,polycis-Polyprenyl diphosphate; S-Farnesyl protein; trans,trans-Farnesyl phosphate; Isopentenyl phosphate; (R)-Mevalonate 3-phosphate; (R)-Mevalonate 3,5-bisphosphate; trans-Anhydromevalonate 5-phosphate

## Related pathways
* Glycolysis / Gluconeogenesis; Ubiquinone and other terpenoid-quinone biosynthesis; Cysteine and methionine metabolism; Carotenoid biosynthesis
